A KEGG organism pathway
Organism: Lacticaseibacillus parahuelsenbergensis (Prokaryotes > Bacteria > Bacilli > Lacticaseibacillus)
Projected from a reference pathway through KEGG orthologs, so not all of it need apply to this organism.
Only part of this genome's gene assignments is listed here.

[Genes]
- ebgA (LACPH_000400): evolved beta-galactosidase subunit alpha [K12111; EC 3.2.1.23]

This pathway is Other glycan degradation - Lacticaseibacillus parahuelsenbergensis.
KEGG pathway lpah00511
Class: Metabolism > Glycan biosynthesis and metabolism
